Ribosome 50S subunit in Brooklawnia sp. SH051

Genome GCF_030297015.1 (Actinomycetota); 33 of 33 orthologous groups present.

- RplA, Ribosomal protein L1 (COG0081): QUE25_RS10850 (WP_286264870.1, 237 aa)
- RplB, Ribosomal protein L2 (COG0090): QUE25_RS10940 (WP_286264916.1, 278 aa)
- RplC, Ribosomal protein L3 (COG0087): QUE25_RS10925 (WP_286264911.1, 219 aa)
- RplD, Ribosomal protein L4 (COG0088): QUE25_RS10930 (WP_286264913.1, 232 aa)
- RplE, Ribosomal protein L5 (COG0094): QUE25_RS10985 (WP_286264933.1, 227 aa)
- RplF, Ribosomal protein L6P/L9E (COG0097): QUE25_RS11000 (WP_286264939.1, 180 aa)
- RplI, Ribosomal protein L9 (COG0359): QUE25_RS07175 (WP_286268447.1, 148 aa)
- RplJ, Ribosomal protein L10 (COG0244): QUE25_RS10855 (WP_286264872.1, 194 aa)
- RplK, Ribosomal protein L11 (COG0080): QUE25_RS10845 (WP_286264869.1, 142 aa)
- RplL, Ribosomal protein L7/L12 (COG0222): QUE25_RS10860 (WP_286264874.1, 127 aa)
- RplM, Ribosomal protein L13 (COG0102): QUE25_RS11145 (WP_286264990.1, 147 aa)
- RplN, Ribosomal protein L14 (COG0093): QUE25_RS10975 (WP_286264929.1, 122 aa)
- RplO, Ribosomal protein L15 (COG0200): QUE25_RS11020 (WP_286264947.1, 147 aa)
- RplP, Ribosomal protein L16/L10AE (COG0197): QUE25_RS10960 (WP_286264922.1, 138 aa)
- RplQ, Ribosomal protein L17 (COG0203): QUE25_RS11075 (WP_286264969.1, 188 aa)
- RplR, Ribosomal protein L18 (COG0256): QUE25_RS11005 (WP_286264941.1, 127 aa)
- RplS, Ribosomal protein L19 (COG0335): QUE25_RS01905 (WP_286267038.1, 115 aa)
- RplT, Ribosomal protein L20 (COG0292): QUE25_RS01645 (WP_286266950.1, 121 aa)
- RplU, Ribosomal protein L21 (COG0261): QUE25_RS12405 (WP_286268562.1, 102 aa)
- RplV, Ribosomal protein L22 (COG0091): QUE25_RS10950 (WP_286264919.1, 139 aa)
- RplW, Ribosomal protein L23 (COG0089): QUE25_RS10935 (WP_286264915.1, 102 aa)
- RplX, Ribosomal protein L24 (COG0198): QUE25_RS10980 (WP_286264931.1, 122 aa)
- RplY, Ribosomal protein L25 (general stress protein Ctc) (COG1825): QUE25_RS09740 (WP_286264474.1, 208 aa)
- RpmA, Ribosomal protein L27 (COG0211): QUE25_RS12410 (WP_286265465.1, 85 aa)
- RpmB, Ribosomal protein L28 (COG0227): QUE25_RS02065 (WP_286267101.1, 61 aa), QUE25_RS06850 (WP_286268391.1, 78 aa)
- RpmC, Ribosomal protein L29 (COG0255): QUE25_RS10965 (WP_286264924.1, 81 aa)
- RpmD, Ribosomal protein L30/L7E (COG1841): QUE25_RS11015 (WP_286264945.1, 60 aa)
- RpmE, Ribosomal protein L31 (COG0254): QUE25_RS13985 (WP_286266055.1, 69 aa)
- RpmF, Ribosomal protein L32 (COG0333): QUE25_RS01995 (WP_286267077.1, 63 aa)
- RpmG, Ribosomal protein L33 (COG0267): QUE25_RS06845 (WP_286268390.1, 61 aa), QUE25_RS10805 (WP_286264856.1, 56 aa)
- RpmH, Ribosomal protein L34 (COG0230): QUE25_RS06940 (WP_286268406.1, 45 aa)
- RpmI, Ribosomal protein L35 (COG0291): QUE25_RS01650 (WP_286266952.1, 72 aa)
- RpmJ, Ribosomal protein L36 (COG0257): QUE25_RS06865 (WP_286268393.1, 40 aa), QUE25_RS11050 (WP_286026074.1, 37 aa)
